Butanoate metabolism - Candidatus Nitrosocosmicus franklandianus
KEGG pathway nfn00650
Organism: Candidatus Nitrosocosmicus franklandianus (Prokaryotes > Archaea > Nitrososphaerota > Nitrosocosmicus)
Genes are placed on KEGG's reference pathway by orthology. The organism may not use every step.
Class: Metabolism > Carbohydrate metabolism

Reactions
Acetyl-CoA <=> Acetoacetyl-CoA. 2 Acetyl-CoA <=> CoA + Acetoacetyl-CoA (R00238, EC 2.3.1.9). Catalysed by acetyl-CoA C-acetyltransferase: NFRAN_1853, NFRAN_3161.
Acetoacetyl-CoA + Acetyl-CoA => (S)-3-Hydroxy-3-methylglutaryl-CoA. (S)-3-Hydroxy-3-methylglutaryl-CoA + CoA <=> Acetyl-CoA + H2O + Acetoacetyl-CoA (R01978, EC 2.3.3.10). Catalysed by hydroxymethylglutaryl-CoA synthase: pksG (NFRAN_0240).
Succinate semialdehyde => Succinate. Succinate semialdehyde + NAD+ + H2O <=> Succinate + NADH + H+ (R00713, EC 1.2.1.16). Catalysed by succinate-semialdehyde dehydrogenase / glutarate-semialdehyde dehydrogenase: gabD (NFRAN_0635).
Succinate semialdehyde => Succinate. Succinate semialdehyde + NADP+ + H2O <=> Succinate + NADPH + H+ (R00714, EC 1.2.1.16, 1.2.1.79). Catalysed by succinate-semialdehyde dehydrogenase / glutarate-semialdehyde dehydrogenase: gabD.
Succinate <=> Fumarate. Quinone + Succinate <=> Hydroquinone + Fumarate (R02164, EC 1.3.5.1). Catalysed by succinate dehydrogenase flavoprotein subunit: frdA (NFRAN_1904); succinate dehydrogenase iron-sulfur subunit: frdB (NFRAN_1907); succinate dehydrogenase cytochrome b subunit: NFRAN_1905; succinate dehydrogenase membrane anchor subunit: NFRAN_1906.
Pyruvate => (S)-2-Acetolactate. (S)-2-Acetolactate + CO2 <=> 2 Pyruvate (R00226, EC 2.2.1.6). Catalysed by acetolactate synthase I/II/III large subunit: alsS (NFRAN_0463), ilvB (NFRAN_3094); acetolactate synthase I/III small subunit: ilvH (NFRAN_3095).
Pyruvate => Acetyl-CoA. 2 Reduced ferredoxin + Acetyl-CoA + CO2 + 2 H+ <=> 2 Oxidized ferredoxin + Pyruvate + CoA (R01196, EC 1.2.7.11). Catalysed by 2-oxoglutarate/2-oxoacid ferredoxin oxidoreductase subunit alpha: korA (NFRAN_0673); 2-oxoglutarate/2-oxoacid ferredoxin oxidoreductase subunit beta: korB (NFRAN_0674).
(R)-3-Hydroxybutanoyl-CoA <=> Poly-beta-hydroxybutyrate. n (R)-3-Hydroxybutanoyl-CoA <=> Poly-beta-hydroxybutyrate + n CoA (R04254, EC 2.3.1.304). Catalysed by poly[(R)-3-hydroxyalkanoate] polymerase subunit PhaC: phbC (NFRAN_3039), phbC (NFRAN_1534); poly[(R)-3-hydroxyalkanoate] polymerase subunit PhaE: NFRAN_3040.
Vinylacetyl-CoA <=> Crotonoyl-CoA (R03031, EC 5.3.3.3). Catalysed by 4-hydroxybutyryl-CoA dehydratase / vinylacetyl-CoA-Delta-isomerase: hcd (NFRAN_0724).
4-Hydroxybutyryl-CoA <=> Crotonoyl-CoA. 4-Hydroxybutyryl-CoA <=> Crotonoyl-CoA + H2O (R10782, EC 4.2.1.120). Catalysed by 4-hydroxybutyryl-CoA dehydratase / vinylacetyl-CoA-Delta-isomerase: hcd.
